L-proline biosynthesis in candidate division MSBL1 archaeon SCGC-AAA259A05

Class: Amino-acid biosynthesis. Proteins placed by automatic annotation (unreviewed entries).

Sub-pathway: L-glutamate 5-semialdehyde from L-glutamate
Step 1 of 2: glutamate 5-kinase (EC 2.7.2.11). Genes: proB (AKJ57_05255, A0A133U5K6)
  L-glutamate + ATP = L-glutamyl 5-phosphate + ADP [RHEA:14877]
Step 2 of 2: glutamate-5-semialdehyde dehydrogenase (EC 1.2.1.41). Genes: proA (AKJ57_05245, A0A133U5K7)
  L-glutamate 5-semialdehyde + phosphate + NADP(+) = L-glutamyl 5-phosphate + NADPH + H(+) [RHEA:19541]

Sub-pathway: L-proline from L-glutamate 5-semialdehyde
Step 1 of 1: pyrroline-5-carboxylate reductase (EC 1.5.1.2). Genes: proC (AKJ57_04800, A0A133U6K4)
  L-proline + NADP(+) = (S)-1-pyrroline-5-carboxylate + NADPH + 2 H(+) [RHEA:14109]
  L-proline + NAD(+) = (S)-1-pyrroline-5-carboxylate + NADH + 2 H(+) [RHEA:14105]
